# RNA biosynthesis > transcriptional regulation > transcriptional repression > transcriptional co-repressor (TPL/TPR)

Organism: Lotus japonicus
Source: MapMan bin assignment (MapMan store resource 543)

Genes assigned to this bin (7):
lotjagi4g1v0337500, lotjagi5g1v0227200, lotjagi5g1v0227300, lotjagi3g1v0007100, lotjagi4g1v0274000, lotjagi3g1v0353700, lotjagi6g1v0253600

Identifier: 15.5.51.1
Parent bin: RNA biosynthesis > transcriptional regulation > transcriptional repression
